One subsystem of EMBL GEMs Streptacidiphilus albus JL83, a genome-scale metabolic model of Streptacidiphilus albus JL83: 11 reactions and 20 genes.
The model file names no subsystems; reactions are grouped by the subsystem or pathway that their identifiers have in BiGG, VMH, KEGG or MetaCyc, so a group may be only a fragment of its pathway.

1. Fumarate reductase
   Fumarate + Menaquinol 8 -> Menaquinone 8 + Succinate  (cytosol)
   Genes: (WP_034088666.1 and WP_034089891.1 and WP_034089892.1 and WP_034089893.1) or (WP_034088667.1 and WP_034089891.1 and WP_034089892.1 and WP_034089893.1) or (WP_034089890.1 and WP_034089891.1 and WP_034089892.1 and WP_034089893.1)

2. Succinyl-CoA synthetase (ADP-forming), EC 6.2.1.5
   ATP + Coenzyme A + Succinate <-> ADP + Phosphate + Succinyl-CoA  (cytosol)
   Genes: WP_034089871.1 and WP_034089872.1

3. Fumarate reductase, EC 1.3.99.1
   2-Demethylmenaquinol 8 + Fumarate -> 2-Demethylmenaquinone 8 + Succinate  (cytosol)
   Genes: (WP_034088666.1 and WP_034089891.1 and WP_034089892.1 and WP_034089893.1) or (WP_034088667.1 and WP_034089891.1 and WP_034089892.1 and WP_034089893.1) or (WP_034089890.1 and WP_034089891.1 and WP_034089892.1 and WP_034089893.1)

4. Fumarase, EC 4.2.1.2
   Fumarate + H2O <-> L-Malate  (cytosol)
   Genes: WP_034088688.1 or WP_034093126.1

5. Malate dehydrogenase, EC 1.1.1.37
   L-Malate + Nicotinamide adenine dinucleotide <-> H+ + Nicotinamide adenine dinucleotide - reduced + Oxaloacetate  (cytosol)
   Genes: WP_034089880.1 or WP_042438579.1 or WP_081983105.1

6. Citrate synthase, EC 2.3.3.3
   Acetyl-CoA + H2O + Oxaloacetate -> Citrate + Coenzyme A + H+  (cytosol)
   Genes: WP_034088356.1 or WP_034088963.1

7. Aconitase, EC 4.2.1.3
   Citrate <-> Isocitrate  (cytosol)
   Genes: WP_034090329.1

8. Isocitrate dehydrogenase (NADP), EC 1.1.1.42
   Isocitrate + Nicotinamide adenine dinucleotide phosphate <-> 2-Oxoglutarate + CO2 + Nicotinamide adenine dinucleotide phosphate - reduced  (cytosol)
   Genes: WP_034087376.1

9. 2 oxoglutarate decarboxylase, EC 4.1.1.71
   2-Oxoglutarate + H+ -> CO2 + Succinic semialdehyde  (cytosol)
   Genes: WP_034089926.1

10. Citrate lyase, EC 4.1.3.6
   Citrate -> Acetate + Oxaloacetate  (cytosol)
   Genes: WP_042438737.1

11. Succinate dehydrogenase, EC 1.3.5.1
   Flavin adenine dinucleotide reduced + Fumarate -> Flavin adenine dinucleotide oxidized + Succinate  (cytosol)
   Genes: WP_034091942.1 or (WP_034088666.1 and WP_034089891.1 and WP_034089892.1 and WP_034089893.1) or (WP_034088667.1 and WP_034089891.1 and WP_034089892.1 and WP_034089893.1) or (WP_034089890.1 and WP_034089891.1 and WP_034089892.1 and WP_034089893.1)

Genes: WP_034090329.1, WP_042438737.1, WP_034088356.1, WP_034088963.1, WP_034088666.1, WP_034089891.1, WP_034089892.1, WP_034089893.1, WP_034088667.1, WP_034089890.1, WP_034088688.1, WP_034093126.1, WP_034087376.1, WP_034089880.1, WP_042438579.1, WP_081983105.1, WP_034089926.1, WP_034091942.1, WP_034089871.1, WP_034089872.1

Subsystem: Citric Acid Cycle